Organism: Fukomys damarensis. Proteins placed by automatic annotation (unreviewed entries).

Member: phosphatidylinositol-4,5-bisphosphate 3-kinase (EC 2.7.1.153). Genes: H920_05925 (A0A091EBU2)
  a 1,2-diacyl-sn-glycero-3-phospho-(1D-myo-inositol-4,5-bisphosphate) + ATP = a 1,2-diacyl-sn-glycero-3-phospho-(1D-myo-inositol-3,4,5-trisphosphate) + ADP + H(+) [RHEA:21292]
Member: phosphatidylinositol-4,5-bisphosphate 3-kinase (EC 2.7.1.153); non-specific serine/threonine protein kinase (EC 2.7.11.1); phosphatidylinositol 3-kinase (EC 2.7.1.137). Genes: H920_08808 (A0A091E420)
  a 1,2-diacyl-sn-glycero-3-phospho-(1D-myo-inositol-4,5-bisphosphate) + ATP = a 1,2-diacyl-sn-glycero-3-phospho-(1D-myo-inositol-3,4,5-trisphosphate) + ADP + H(+) [RHEA:21292]
  L-seryl-[protein] + ATP = O-phospho-L-seryl-[protein] + ADP + H(+) [RHEA:17989]
  1-octadecanoyl-2-(5Z,8Z,11Z,14Z)-eicosatetraenoyl-sn-glycero-3-phospho-1D-myo-inositol 4,5-bisphosphate + ATP = 1-octadecanoyl-2-(5Z,8Z,11Z,14Z-eicosatetraenoyl)-sn-glycero-3-phospho-(1D-myo-inositol 3,4,5-triphosphate) + ADP + H(+) [RHEA:43396]
  a 1,2-diacyl-sn-glycero-3-phospho-(1D-myo-inositol) + ATP = a 1,2-diacyl-sn-glycero-3-phospho-(1D-myo-inositol-3-phosphate) + ADP + H(+) [RHEA:12709]
  1,2-dioctanoyl-sn-glycero-3-phospho-(1D-myo-inositol-4,5-bisphosphate) + ATP = 1,2-dioctanoyl-sn-glycero-3-phospho-(1D-myo-inositol-3,4,5-trisphosphate) + ADP + H(+) [RHEA:55632]
Member: phosphatidylinositol-4,5-bisphosphate 3-kinase (EC 2.7.1.153); phosphatidylinositol 3-kinase (EC 2.7.1.137). Genes: H920_06965 (A0A091DHH0)
  a 1,2-diacyl-sn-glycero-3-phospho-(1D-myo-inositol-4,5-bisphosphate) + ATP = a 1,2-diacyl-sn-glycero-3-phospho-(1D-myo-inositol-3,4,5-trisphosphate) + ADP + H(+) [RHEA:21292]
  1-octadecanoyl-2-(5Z,8Z,11Z,14Z)-eicosatetraenoyl-sn-glycero-3-phospho-1D-myo-inositol 4,5-bisphosphate + ATP = 1-octadecanoyl-2-(5Z,8Z,11Z,14Z-eicosatetraenoyl)-sn-glycero-3-phospho-(1D-myo-inositol 3,4,5-triphosphate) + ADP + H(+) [RHEA:43396]
  a 1,2-diacyl-sn-glycero-3-phospho-(1D-myo-inositol) + ATP = a 1,2-diacyl-sn-glycero-3-phospho-(1D-myo-inositol-3-phosphate) + ADP + H(+) [RHEA:12709]

Pathway: phosphatidylinositol phosphate biosynthesis (phospholipid metabolism) in Fukomys damarensis.
